Organism: Arabidopsis thaliana
Source: MapMan bin assignment (Mercator4 X4, Ensembl Plants 39)

Genes assigned to this bin (1):
- AT5G41020 (myb family transcription factor)

MapMan bin: RNA biosynthesis > RNA polymerase I-dependent transcription > TTF1 transcription termination factor
Identifier: 15.2.6
Parent bin: RNA biosynthesis > RNA polymerase I-dependent transcription
